Protein translocation > mitochondrion > inner mitochondrion membrane TIM translocation system > component Tim17
Fragaria vesca, MapMan bin assignment (PLAZA 5.0)

Identifier: 23.2.3.4
Parent bin: Protein translocation > mitochondrion > inner mitochondrion membrane TIM translocation system

Genes assigned to this bin (4):
FvH4_1g07432, FvH4_1g06160, FvH4_6g30630, FvH4_6g25200
